L-lysine degradation via saccharopine pathway in Flavobacterium cucumis

Class: Amino-acid degradation. Proteins placed by automatic annotation (unreviewed entries).

Sub-pathway: glutaryl-CoA from L-lysine
Step 6 of 6: dihydrolipoyllysine-residue succinyltransferase (EC 2.3.1.61). Genes: SAMN05443547_0577 (A0A1M7ZTL1)
  N(6)-[(R)-dihydrolipoyl]-L-lysyl-[protein] + succinyl-CoA = N(6)-[(R)-S(8)-succinyldihydrolipoyl]-L-lysyl-[protein] + CoA [RHEA:15213]
